Naphthalene degradation in Klebsiella pneumoniae CHS222
Subsystem of AGORA2 Klebsiella pneumoniae CHS222, a genome-scale metabolic model of Klebsiella pneumoniae CHS222, version 2.01. It holds 4 reactions and 2 genes.
Reactions are grouped by the subsystem they have in other AGORA2 strains.

1. salicylate,NADH:oxygen oxidoreductase, EC 1.14.13.1
   4-Hydroxymethylsalicylate + 2 proton + Nicotinamide adenine dinucleotide - reduced + O2 -> 4-Hydroxymethylcatechol + Carbon dioxide + Water + Nicotinamide adenine dinucleotide  (cytoplasm)
   Genes: Klebsiella_pneumoniae_CHS222__.RAST.CDS.5345

2. salicylate,NADH:oxygen oxidoreductase, EC 1.14.13.1
   2 proton + m-Cresotic acid + Nicotinamide adenine dinucleotide - reduced + O2 -> 4-Methylcatechol + Carbon dioxide + Water + Nicotinamide adenine dinucleotide  (cytoplasm)
   Genes: Klebsiella_pneumoniae_CHS222__.RAST.CDS.5345

3. Acetyl-CoA:acetoacetyl-CoA transferase, alpha subunit (EC 2.8.3.8), EC 2.8.3.-
   Naphthyl-2-methyl-succinic acid + Succinyl-CoA <-> Naphthyl-2-methyl-succinyl-CoA + Succinate  (cytoplasm)
   Genes: Klebsiella_pneumoniae_CHS222__.RAST.CDS.5380 and Klebsiella_pneumoniae_CHS222__.RAST.CDS.5380

4. salicylate,NADH:oxygen oxidoreductase, EC 1.14.13.1
   3-Methylsalicylate + 2 proton + Nicotinamide adenine dinucleotide - reduced + O2 -> 3-Methylcatechol + Carbon dioxide + Water + Nicotinamide adenine dinucleotide  (cytoplasm)
   Genes: Klebsiella_pneumoniae_CHS222__.RAST.CDS.5345

Genes: Klebsiella_pneumoniae_CHS222__.RAST.CDS.5345, Klebsiella_pneumoniae_CHS222__.RAST.CDS.5380